Organism: Aquilegia oxysepala
Source: MapMan bin assignment (PLAZA 5.0)

Genes assigned to this bin (2):
- Aqoxy3G00021
- Aqoxy3G04286

MapMan bin: Multi-process regulation > phosphatidylinositol and inositol phosphate system > degradation > 5-phosphatase activities > type-II inositol-polyphosphate 5-phosphatase
Identifier: 27.5.2.4.2
Parent bin: Multi-process regulation > phosphatidylinositol and inositol phosphate system > degradation > 5-phosphatase activities
